One subsystem of EMBL GEMs Flavobacterium crassostreae LPB0076, a genome-scale metabolic model of Flavobacterium crassostreae LPB0076: 14 reactions and 12 genes.
The model file names no subsystems; reactions are grouped by the subsystem or pathway that their identifiers have in BiGG, VMH, KEGG or MetaCyc, so a group may be only a fragment of its pathway.

- ATP + Alpha-D-Ribose 5-phosphate <-> AMP + H+ + 5-Phospho-alpha-D-ribose 1-diphosphate in the cytosol. Phosphoribosylpyrophosphate synthetase (EC 2.7.6.1), encoded by WP_066334865.1.
- ATP + 5-Phospho-alpha-D-ribose 1-diphosphate -> Diphosphate + 1-(5-Phosphoribosyl)-ATP in the cytosol. ATP phosphoribosyltransferase (EC 2.4.2.17), encoded by WP_066334375.1.
- H2O + 1-(5-Phosphoribosyl)-ATP -> H+ + Diphosphate + 1-(5-Phosphoribosyl)-AMP in the cytosol. Phosphoribosyl-ATP pyrophosphatase (EC 3.6.1.31), encoded by WP_066334355.1 or WP_066334373.1.
- H2O + 1-(5-Phosphoribosyl)-AMP -> 1-(5-Phosphoribosyl)-5-[(5-phosphoribosylamino)methylideneamino]imidazole-4-carboxamide in the cytosol. Phosphoribosyl-AMP cyclohydrolase (EC 3.5.4.19), encoded by WP_066334355.1 or WP_066334373.1.
- 1-(5-Phosphoribosyl)-5-[(5-phosphoribosylamino)methylideneamino]imidazole-4-carboxamide <-> 5-[(5-phospho-1-deoxyribulos-1-ylamino)methylideneamino]-1-(5-phosphoribosyl)imidazole-4-carboxamide in the cytosol. 1-(5-phosphoribosyl)-5-[(5-phosphoribosylamino)methylideneamino)imidazole-4-carboxamide isomerase (EC 5.3.1.16), encoded by WP_066334360.1.
- L-Glutamine + 5-[(5-phospho-1-deoxyribulos-1-ylamino)methylideneamino]-1-(5-phosphoribosyl)imidazole-4-carboxamide -> 5-Amino-1-(5-Phospho-D-ribosyl)imidazole-4-carboxamide + D-erythro-1-(Imidazol-4-yl)glycerol 3-phosphate + L-Glutamate + H+ in the cytosol. Imidazole-glycerol-3-phosphate synthase (EC 4.1.3.-), encoded by WP_066334358.1.
- D-erythro-1-(Imidazol-4-yl)glycerol 3-phosphate -> H2O + 3-(Imidazol-4-yl)-2-oxopropyl phosphate in the cytosol. Imidazoleglycerol-phosphate dehydratase (EC 4.2.1.19), encoded by WP_066334364.1.
- L-Glutamate + 3-(Imidazol-4-yl)-2-oxopropyl phosphate -> 2-Oxoglutarate + L-Histidinol phosphate in the cytosol. Histidinol-phosphate transaminase (EC 2.6.1.9), encoded by WP_066334370.1.
- H2O + L-Histidinol phosphate -> L-Histidinol + Phosphate in the cytosol. Histidinol-phosphatase (EC 3.1.3.15), encoded by WP_066334364.1.
- H2O + L-Histidinol + 2 NAD+ -> 3 H+ + L-Histidine + 2 NADH in the cytosol. Histidinol dehydrogenase (EC 1.1.1.23), encoded by WP_066334373.1.
- L-Histidine -> Ammonium + Urocanate in the cytosol. Histidase r (EC 4.3.1.3), encoded by WP_066337019.1.
- H2O + Urocanate -> 4-Imidazolone-5-propanoate in the cytosol. Urocanase (EC 4.2.1.49), encoded by WP_066332678.1.
- H2O + 4-Imidazolone-5-propanoate -> H+ + N-Formimidoyl-L-glutamate in the cytosol. Imidazolonepropionase (EC 3.5.2.7), encoded by WP_066335650.1.
- H+ + H2O + N-Formimidoyl-L-glutamate -> L-Glutamate + Formamide in the cytosol. Formimidoylglutamase (EC 3.5.3.8), encoded by WP_066335656.1.

Genes: WP_066334375.1, WP_066335656.1, WP_066337019.1, WP_066334373.1, WP_066334364.1, WP_066334370.1, WP_066334358.1, WP_066335650.1, WP_066334355.1, WP_066334360.1, WP_066334865.1, WP_066332678.1

Subsystem: Histidine metabolism